Fatty acid beta-oxidation in Quiscalus mexicanus

Class: Lipid metabolism. Proteins placed by automatic annotation (unreviewed entries).

Member: carnitine O-palmitoyltransferase (EC 2.3.1.21); carnitine O-octanoyltransferase (EC 2.3.1.137). Genes: Cpt2 (QUIMEX_R06692, A0A7L2FWK3)
  (R)-carnitine + hexadecanoyl-CoA = O-hexadecanoyl-(R)-carnitine + CoA [RHEA:12661]
  octanoyl-CoA + (R)-carnitine = O-octanoyl-(R)-carnitine + CoA [RHEA:17177]
  4,8-dimethylnonanoyl-CoA + (R)-carnitine = O-4,8-dimethylnonanoyl-(R)-carnitine + CoA [RHEA:44860]
  decanoyl-CoA + (R)-carnitine = O-decanoyl-(R)-carnitine + CoA [RHEA:44828]
  (R)-carnitine + octadecanoyl-CoA = O-octadecanoyl-(R)-carnitine + CoA [RHEA:44840]
  eicosanoyl-CoA + (R)-carnitine = O-eicosanoyl-(R)-carnitine + CoA [RHEA:44844]
  (9Z)-tetradecenoyl-CoA + (R)-carnitine = O-(9Z)-tetradecenoyl-(R)-carnitine + CoA [RHEA:44848]
  (5Z)-tetradecenoyl-CoA + (R)-carnitine = O-(5Z)-tetradecenoyl-(R)-carnitine + CoA [RHEA:44852]
  (R)-carnitine + (9Z)-octadecenoyl-CoA = O-(9Z)-octadecenoyl-(R)-carnitine + CoA [RHEA:44856]
  tetradecanoyl-CoA + (R)-carnitine = O-tetradecanoyl-(R)-carnitine + CoA [RHEA:44832]
  dodecanoyl-CoA + (R)-carnitine = O-dodecanoyl-R-carnitine + CoA [RHEA:40279]
Member: carnitine O-octanoyltransferase (EC 2.3.1.137). Genes: Crot (QUIMEX_R10959, A0A7L2FZ66)
  octanoyl-CoA + (R)-carnitine = O-octanoyl-(R)-carnitine + CoA [RHEA:17177]
  4,8-dimethylnonanoyl-CoA + (R)-carnitine = O-4,8-dimethylnonanoyl-(R)-carnitine + CoA [RHEA:44860]
